A KEGG organism pathway
Organism: Parabacteroides johnsonii (Prokaryotes > Bacteria > Bacteroidota > Parabacteroides)
Derived from the reference map by orthology, which does not show that the pathway is active here.

[Reaction sequence 1 (genes listed for only part of it)]
1) GTP => Formamidopyrimidine nucleoside triphosphate. GTP + H2O <=> Formamidopyrimidine nucleoside triphosphate (R00428, EC 3.5.4.16). Catalysed by GTP cyclohydrolase IA: folE (LK449_18110).
2) Formamidopyrimidine nucleoside triphosphate => 2,5-Diaminopyrimidine nucleoside triphosphate. Formamidopyrimidine nucleoside triphosphate + H2O <=> 2,5-Diaminopyrimidine nucleoside triphosphate + Formate (R05046, EC 3.5.4.16). Catalysed by GTP cyclohydrolase IA: folE.
3) 2,5-Diaminopyrimidine nucleoside triphosphate <=> 2,5-Diamino-6-(5'-triphosphoryl-3',4'-trihydroxy-2'-oxopentyl)-amino-4-oxopyrimidine (R05048, EC 3.5.4.16). Catalysed by GTP cyclohydrolase IA: folE.
4) 2,5-Diamino-6-(5'-triphosphoryl-3',4'-trihydroxy-2'-oxopentyl)-amino-4-oxopyrimidine => 7,8-Dihydroneopterin 3'-triphosphate. 7,8-Dihydroneopterin 3'-triphosphate + H2O <=> 2,5-Diamino-6-(5'-triphosphoryl-3',4'-trihydroxy-2'-oxopentyl)-amino-4-oxopyrimidine (R04639, EC 3.5.4.16). Catalysed by GTP cyclohydrolase IA: folE.
5) 7,8-Dihydroneopterin 3'-triphosphate => Dihydroneopterin phosphate. Reaction R04638. No gene is listed for this step.
6) Dihydroneopterin phosphate => 7,8-Dihydroneopterin. Reaction R04621. No gene is listed for this step.
* Alternative to steps 5-6: 7,8-Dihydroneopterin 3'-triphosphate => 7,8-Dihydroneopterin. 7,8-Dihydroneopterin 3'-triphosphate + 3 H2O <=> 7,8-Dihydroneopterin + 3 Orthophosphate (R04620, EC 3.1.3.1). Catalysed by alkaline phosphatase: LK449_06090.
7) 7,8-Dihydroneopterin => 6-(Hydroxymethyl)-7,8-dihydropterin. 7,8-Dihydroneopterin <=> Glycolaldehyde + 6-(Hydroxymethyl)-7,8-dihydropterin (R03504, EC 4.1.2.25). Catalysed by 7,8-dihydroneopterin aldolase/epimerase/oxygenase: folB (LK449_01065).
8) 6-(Hydroxymethyl)-7,8-dihydropterin => 6-Hydroxymethyl-7,8-dihydropterin diphosphate. ATP + 6-(Hydroxymethyl)-7,8-dihydropterin <=> AMP + 6-Hydroxymethyl-7,8-dihydropterin diphosphate (R03503, EC 2.7.6.3). Catalysed by 2-amino-4-hydroxy-6-hydroxymethyldihydropteridine diphosphokinase: LK449_04065, folK (LK449_14125).
9) From the product of step 7: 6-(Hydroxymethyl)-7,8-dihydropterin => Dihydropteroate. 6-(Hydroxymethyl)-7,8-dihydropterin + 4-Aminobenzoate <=> Dihydropteroate + H2O (R03066, EC 2.5.1.15). Catalysed by dihydropteroate synthase: folP (LK449_15235).
10) From the product of step 8: 6-Hydroxymethyl-7,8-dihydropterin diphosphate => Dihydropteroate. 6-Hydroxymethyl-7,8-dihydropterin diphosphate + 4-Aminobenzoate <=> Diphosphate + Dihydropteroate (R03067, EC 2.5.1.15). Catalysed by dihydropteroate synthase: folP.
11) Dihydropteroate => Dihydrofolate. ATP + Dihydropteroate + L-Glutamate <=> ADP + Orthophosphate + Dihydrofolate (R02237, EC 6.3.2.12, 6.3.2.17). Catalysed by dihydrofolate synthase / folylpolyglutamate synthase: LK449_07985.
12) Dihydrofolate <=> Tetrahydrofolate. Tetrahydrofolate + NAD+ <=> Dihydrofolate + NADH + H+ (R00936, EC 1.5.1.3). Catalysed by dihydrofolate reductase: LK449_00630. Alternatively: Tetrahydrofolate + NADP+ <=> Dihydrofolate + NADPH + H+ (R00939, EC 1.5.1.3). Catalysed by dihydrofolate reductase: LK449_00630.

[Reaction sequence 2]
1) GTP => Formamidopyrimidine nucleoside triphosphate. Reaction R00428 (folE), as in step 1 of reaction sequence 1.
2) Formamidopyrimidine nucleoside triphosphate => 2,5-Diaminopyrimidine nucleoside triphosphate. Reaction R05046 (folE), as in step 2 of reaction sequence 1.
3) 2,5-Diaminopyrimidine nucleoside triphosphate => 2,5-Diamino-6-(5'-triphosphoryl-3',4'-trihydroxy-2'-oxopentyl)-amino-4-oxopyrimidine. Reaction R05048 (folE), as in step 3 of reaction sequence 1.
4) 2,5-Diamino-6-(5'-triphosphoryl-3',4'-trihydroxy-2'-oxopentyl)-amino-4-oxopyrimidine => 7,8-Dihydroneopterin 3'-triphosphate. Reaction R04639 (folE), as in step 4 of reaction sequence 1.
5) 7,8-Dihydroneopterin 3'-triphosphate => 6-Carboxy-5,6,7,8-tetrahydropterin. 7,8-Dihydroneopterin 3'-triphosphate + H2O <=> 6-Carboxy-5,6,7,8-tetrahydropterin + Acetaldehyde + Triphosphate (R09959, EC 4.1.2.50). Catalysed by 6-pyruvoyltetrahydropterin/6-carboxytetrahydropterin synthase: queD (LK449_04815).
6) 6-Carboxy-5,6,7,8-tetrahydropterin => 7-Carboxy-7-carbaguanine. 6-Carboxy-5,6,7,8-tetrahydropterin <=> 7-Carboxy-7-carbaguanine + Ammonia (R10002, EC 4.3.99.3). Catalysed by 7-carboxy-7-deazaguanine synthase: LK449_04810.
7) 7-Carboxy-7-carbaguanine => 7-Cyano-7-carbaguanine. 2 ATP + Ammonia + 7-Carboxy-7-carbaguanine <=> 2 AMP + 2 Diphosphate + 7-Cyano-7-carbaguanine (R09978, EC 6.3.4.20). Catalysed by 7-cyano-7-deazaguanine synthase: queC (LK449_02900).
8) 7-Cyano-7-carbaguanine => 7-Aminomethyl-7-carbaguanine. 7-Aminomethyl-7-carbaguanine + 2 NADP+ <=> 7-Cyano-7-carbaguanine + 2 NADPH + 2 H+ (R07605, EC 1.7.1.13). Catalysed by 7-cyano-7-deazaguanine reductase: queF (LK449_02895).

[Further reactions]
* GTP => 2,5-Diamino-6-(5-phospho-D-ribosylamino)pyrimidin-4(3H)-one. GTP + 4 H2O <=> Formate + 2,5-Diamino-6-(5-phospho-D-ribosylamino)pyrimidin-4(3H)-one + 2 Orthophosphate (R00425, EC 3.5.4.25). Catalysed by 3,4-dihydroxy 2-butanone 4-phosphate synthase / GTP cyclohydrolase II: LK449_18870.
* 7,8-Dihydroneopterin 3'-triphosphate => 6-Pyruvoyltetrahydropterin. 7,8-Dihydroneopterin 3'-triphosphate <=> 6-Pyruvoyltetrahydropterin + Triphosphate (R04286, EC 4.2.3.12). Catalysed by 6-pyruvoyltetrahydropterin/6-carboxytetrahydropterin synthase: queD.
* GTP => (8S)-3',8-Cyclo-7,8-dihydroguanosine 5'-triphosphate. GTP + S-Adenosyl-L-methionine + Reduced acceptor <=> (8S)-3',8-Cyclo-7,8-dihydroguanosine 5'-triphosphate + 5'-Deoxyadenosine + L-Methionine + Acceptor (R09394, EC 4.1.99.22). Catalysed by GTP 3',8-cyclase: LK449_01555, LK449_04110.
* 7,8-Dihydroneopterin => 7,8-Dihydroxanthopterin. 7,8-Dihydroneopterin + Oxygen <=> 7,8-Dihydroxanthopterin + Formate + Glycolaldehyde (R11037, EC 1.13.11.81). Catalysed by 7,8-dihydroneopterin aldolase/epimerase/oxygenase: folB.
* 7,8-Dihydroneopterin <=> 7,8-Dihydromonapterin (R11073, EC 5.1.99.8). Catalysed by 7,8-dihydroneopterin aldolase/epimerase/oxygenase: folB.
* 4-(beta-D-Ribofuranosyl)aniline 5'-phosphate + 6-Hydroxymethyl-7,8-dihydropterin diphosphate => N-[(7,8-Dihydropterin-6-yl)methyl]-4-(beta-D-ribofuranosyl)aniline 5'-phosphate. 6-Hydroxymethyl-7,8-dihydropterin diphosphate + 4-(beta-D-Ribofuranosyl)aniline 5'-phosphate <=> N-[(7,8-Dihydropterin-6-yl)methyl]-4-(beta-D-ribofuranosyl)aniline 5'-phosphate + Diphosphate (R10339, EC 2.5.1.105). Catalysed by 7,8-dihydropterin-6-yl-methyl-4-(beta-D-ribofuranosyl)aminobenzene 5'-phosphate synthase: LK449_04690.
* Dihydrofolate <=> Folate. Dihydrofolate + NAD+ <=> Folate + NADH + H+ (R02235, EC 1.5.1.3). Catalysed by dihydrofolate reductase: LK449_00630.
* Folate => Tetrahydrofolate. Tetrahydrofolate + 2 NAD+ <=> Folate + 2 NADH + 2 H+ (R00937, EC 1.5.1.3). Catalysed by dihydrofolate reductase: LK449_00630.
* Tetrahydrofolate <=> THF-L-glutamate. ATP + Tetrahydrofolate + L-Glutamate <=> ADP + Orthophosphate + THF-L-glutamate (R00942, EC 6.3.2.17). Catalysed by dihydrofolate synthase / folylpolyglutamate synthase: LK449_07985.
* Folate => Tetrahydrofolate. Tetrahydrofolate + 2 NADP+ <=> Folate + 2 NADPH + 2 H+ (R00940, EC 1.5.1.3). Catalysed by dihydrofolate reductase: LK449_00630.
* Dihydrofolate <=> Folate. Dihydrofolate + NADP+ <=> Folate + NADPH + H+ (R02236, EC 1.5.1.3). Catalysed by dihydrofolate reductase: LK449_00630.
* 7,8-Dihydrobiopterin => Tetrahydrobiopterin. Tetrahydrobiopterin + NADP+ <=> 7,8-Dihydrobiopterin + NADPH + H+ (R11765, EC 1.5.1.3). Catalysed by dihydrofolate reductase: LK449_00630.
* Chorismate => 4-Amino-4-deoxychorismate. Chorismate + L-Glutamine <=> 4-Amino-4-deoxychorismate + L-Glutamate (R01716, EC 2.6.1.85). Catalysed by para-aminobenzoate synthetase component I: LK449_08835.
* 4-Amino-4-deoxychorismate => 4-Aminobenzoate. 4-Amino-4-deoxychorismate <=> 4-Aminobenzoate + Pyruvate (R05553, EC 4.1.3.38). Catalysed by 4-amino-4-deoxychorismate lyase: LK449_08830.
* THF-polyglutamate <=> THF-polyglutamate. ATP + THF-polyglutamate(n) + L-Glutamate <=> ADP + Orthophosphate + THF-polyglutamate(n+1) (R04241, EC 6.3.2.17). Catalysed by dihydrofolate synthase / folylpolyglutamate synthase: LK449_07985.

[Compounds on the reference map, across all species]
GTP; Tetrahydrofolate; 5-Phospho-alpha-D-ribose 1-diphosphate; 4-Hydroxybenzoate; Chorismate; Glycolaldehyde; Dihydrobiopterin; Tetrahydrobiopterin; Dihydrofolate; Folate; 4-Aminobenzoate; Sepiapterin; Dihydropteroate; 5,6,7,8-Tetrahydromethanopterin; 6-(Hydroxymethyl)-7,8-dihydropterin; 2,5-Diamino-6-(5-phospho-D-ribosylamino)pyrimidin-4(3H)-one; Pyrimidodiazepine; 7,8-Dihydrobiopterin; THF-polyglutamate; 6-Pyruvoyltetrahydropterin; 6-Lactoyl-5,6,7,8-tetrahydropterin; 6-Hydroxymethyl-7,8-dihydropterin diphosphate; 7,8-Dihydroneopterin; 7,8-Dihydroneopterin 3'-triphosphate; Formamidopyrimidine nucleoside triphosphate; 2,5-Diaminopyrimidine nucleoside triphosphate; Molybdopterin; Dihydroneopterin phosphate; Neopterin; 7,8-Dihydromethanopterin; 2,5-Diamino-6-(5'-triphosphoryl-3',4'-trihydroxy-2'-oxopentyl)-amino-4-oxopyrimidine; Biopterin; THF-L-glutamate; 4-Amino-4-deoxychorismate; 4a-Hydroxytetrahydrobiopterin; 7-Cyano-7-carbaguanine; 7-Aminomethyl-7-carbaguanine; Molybdoenzyme molybdenum cofactor; Precursor Z; Tetrahydrosarcinapterin; Adenylated molybdopterin; Guanylyl molybdenum cofactor; 6-Carboxy-5,6,7,8-tetrahydropterin; 7-Carboxy-7-carbaguanine; L-threo-Tetrahydrobiopterin; 4-(beta-D-Ribofuranosyl)aniline 5'-phosphate; N-[(7,8-Dihydropterin-6-yl)methyl]-4-(beta-D-ribofuranosyl)aniline 5'-phosphate; 7,8-Dihydroneopterin 2'-phosphate; 7,8-Dihydroneopterin 2',3'-cyclic phosphate; 5,6,7,8-Tetrahydromonapterin; 7,8-Dihydromonapterin; 7,8-Dihydroxanthopterin; 7,8-Dihydromonapterin 3'-triphosphate; 4-(beta-D-Ribofuranosyl)phenol 5'-phosphate; (8S)-3',8-Cyclo-7,8-dihydroguanosine 5'-triphosphate; Cytidylyl molybdenum cofactor; Thio-molybdenum cofactor; 6-(1'-Hydroxy-2'-oxopropyl)-tetrahydropterin

Name of this pathway: Folate biosynthesis - Parabacteroides johnsonii
KEGG pathway pjo00790
Class: Metabolism > Metabolism of cofactors and vitamins

[Modules complete in this genome]
* Tetrahydrofolate biosynthesis, GTP => THF (M00126)
* PreQ1 biosynthesis, GTP => 7-Aminomethyl-7-deazaguanine (M00988)

[Related pathways]
* Purine metabolism; Benzoate degradation; Phenylalanine, tyrosine and tryptophan biosynthesis; One carbon pool by folate; Methane metabolism
